MapMan bin: Redox homeostasis > glutathione-based redox regulation > glutathione S-transferase activities > class tau glutathione S-transferase
Species: Oryza alta
Database: MapMan bin assignment (PLAZA 5.0)
Identifier: 10.3.3.3
Parent bin: Redox homeostasis > glutathione-based redox regulation > glutathione S-transferase activities

Genes assigned to this bin (80):
- GWHGAZTO003389
- GWHGAZTO004508
- GWHGAZTO004509
- GWHGAZTO006930
- GWHGAZTO006931
- GWHGAZTO006932
- GWHGAZTO006934
- GWHGAZTO006935
- GWHGAZTO006936
- GWHGAZTO007859
- GWHGAZTO007866
- GWHGAZTO008388
- GWHGAZTO009048
- GWHGAZTO009477
- GWHGAZTO009480
- GWHGAZTO009482
- GWHGAZTO009485
- GWHGAZTO009487
- GWHGAZTO009488
- GWHGAZTO009492
- GWHGAZTO009493
- GWHGAZTO009496
- GWHGAZTO009500
- GWHGAZTO009503
- GWHGAZTO009504
- GWHGAZTO009508
- GWHGAZTO009510
- GWHGAZTO009513
- GWHGAZTO009514
- GWHGAZTO009515
- GWHGAZTO009516
- GWHGAZTO010244
- GWHGAZTO025709
- GWHGAZTO027019
- GWHGAZTO034844
- GWHGAZTO037645
- GWHGAZTO042074
- GWHGAZTO042217
- GWHGAZTO051038
- GWHGAZTO051853
- GWHGAZTO055748
- GWHGAZTO056860
- GWHGAZTO056861
- GWHGAZTO056862
- GWHGAZTO059267
- GWHGAZTO059268
- GWHGAZTO059269
- GWHGAZTO059270
- GWHGAZTO059271
- GWHGAZTO059272
- GWHGAZTO060549
- GWHGAZTO060726
- GWHGAZTO061395
- GWHGAZTO061787
- GWHGAZTO061789
- GWHGAZTO061792
- GWHGAZTO061795
- GWHGAZTO061797
- GWHGAZTO061798
- GWHGAZTO061799
- GWHGAZTO061800
- GWHGAZTO061802
- GWHGAZTO061804
- GWHGAZTO061806
- GWHGAZTO061807
- GWHGAZTO061810
- GWHGAZTO061811
- GWHGAZTO061813
- GWHGAZTO061815
- GWHGAZTO061817
- GWHGAZTO061818
- GWHGAZTO065452
- GWHGAZTO075659
- GWHGAZTO076900
- GWHGAZTO083736
- GWHGAZTO089762
- GWHGAZTO089879
- GWHGAZTO091271
- GWHGAZTO097461
- GWHGAZTO098260
